Heme O biosynthesis in Streptomyces griseoflavus Tu4000

Class: Porphyrin-containing compound metabolism. Proteins placed by automatic annotation (unreviewed entries).

Sub-pathway: heme O from protoheme
Step 1 of 1: heme o synthase (EC 2.5.1.141). Genes: ctaB (SSRG_04798, D9XQB1)
  heme b + (2E,6E)-farnesyl diphosphate + H2O = Fe(II)-heme o + diphosphate [RHEA:28070]
